Organism: Oreocharis arfaki. Proteins placed by automatic annotation (unreviewed entries).

Member: gluconokinase (EC 2.7.1.12). Genes: Idnk (OREARF_R06255, A0A7K6JUH5)
  D-gluconate + ATP = 6-phospho-D-gluconate + ADP + H(+) [RHEA:19433]

Pathway: D-gluconate degradation (carbohydrate acid metabolism) in Oreocharis arfaki.
